Mild drought

Organism: Corchorus capsularis
Source: Plant Reactome R-CCP-9928970

Inferred computationally, by protein orthology, from the curated rice pathway; names of forms and residue numbers follow that pathway's proteins.

Parent pathway: Flowering under drought stress
Child pathways:
- Drought escape (DE) via ABA-dependent pathway
- Drought escape (DE) via ABA-independent pathway

Participating genes (sub-pathways included) (7): CCACVL1_06894, CCACVL1_14010, CCACVL1_14931, CCACVL1_16966, CCACVL1_19501, CCACVL1_28594, CCACVL1_29126